L-phenylalanine degradation in Pseudoalteromonas phenolica

Class: Amino-acid degradation. Proteins placed by automatic annotation (unreviewed entries).

Sub-pathway: acetoacetate and fumarate from L-phenylalanine
Step 1 of 6: phenylalanine 4-monooxygenase (EC 1.14.16.1). Genes: PP2015_2525 (A0A0S2K3D9)
  (6R)-L-erythro-5,6,7,8-tetrahydrobiopterin + L-phenylalanine + O2 = (4aS,6R)-4a-hydroxy-L-erythro-5,6,7,8-tetrahydrobiopterin + L-tyrosine [RHEA:20273]
Step 4 of 6: homogentisate 1,2-dioxygenase (EC 1.13.11.5). Genes: hmgA (PP2015_4129, A0A0S2K977)
  homogentisate + O2 = 4-maleylacetoacetate + H(+) [RHEA:15449]

Not placed at a step:
Other members. Genes: PP2015_1009 (A0A0S2JZA9)
